EMBL GEMs Maricaulis salignorans DSM 16077: Purine and Pyrimidine Biosynthesis
Organism: Maricaulis salignorans DSM 16077
20 reactions and 19 genes.
The model file names no subsystems; reactions are grouped by the subsystem or pathway that their identifiers have in BiGG, VMH, KEGG or MetaCyc, so a group may be only a fragment of its pathway.

reaction | equation | compartment | EC | gene rule | PMID
ADSS: Adenylosuccinate synthase | L-Aspartate + GTP + IMP -> N6-(1,2-Dicarboxyethyl)-AMP + GDP + 2 H+ + Phosphate | cytosol | 6.3.4.4 | WP_091769517.1 | -
ADSL1r: Adenylsuccinate lyase | N6-(1,2-Dicarboxyethyl)-AMP <-> AMP + Fumarate | cytosol | 4.3.2.2 | WP_091770614.1 | -
ADSL2r: Adenylosuccinate lyase | (S)-2-[5-Amino-1-(5-phospho-D-ribosyl)imidazole-4-carboxamido]succinate <-> 5-Amino-1-(5-Phospho-D-ribosyl)imidazole-4-carboxamide + Fumarate | cytosol | 4.3.2.2 | WP_091770614.1 | -
AICART: Phosphoribosylaminoimidazolecarboxamide formyltransferase | 10-Formyltetrahydrofolate + 5-Amino-1-(5-Phospho-D-ribosyl)imidazole-4-carboxamide <-> 5-Formamido-1-(5-phospho-D-ribosyl)imidazole-4-carboxamide + 5,6,7,8-Tetrahydrofolate | cytosol | 2.1.2.3 | WP_091768768.1 | -
IMPC: IMP cyclohydrolase | H2O + IMP <-> 5-Formamido-1-(5-phospho-D-ribosyl)imidazole-4-carboxamide | cytosol | 3.5.4.10 | WP_091768768.1 | -
GARFT: Phosphoribosylglycinamide formyltransferase | 10-Formyltetrahydrofolate + N1-(5-Phospho-D-ribosyl)glycinamide <-> N2-Formyl-N1-(5-phospho-D-ribosyl)glycinamide + H+ + 5,6,7,8-Tetrahydrofolate | cytosol | 2.1.2.2 | WP_091770101.1 or WP_091771418.1 | -
PRFGS: Phosphoribosylformylglycinamidine synthase | ATP + N2-Formyl-N1-(5-phospho-D-ribosyl)glycinamide + L-Glutamine + H2O -> ADP + 2-(Formamido)-N1-(5-phospho-D-ribosyl)acetamidine + L-Glutamate + H+ + Phosphate | cytosol | 6.3.5.3 | WP_091770629.1 | -
PRAIS: Phosphoribosylaminoimidazole synthase | ATP + 2-(Formamido)-N1-(5-phospho-D-ribosyl)acetamidine -> ADP + 5-amino-1-(5-phospho-D-ribosyl)imidazole + 2 H+ + Phosphate | cytosol | 6.3.3.1 | WP_091770317.1 | -
DHORDfum: Fumarate dependent DHORD | (S)-Dihydroorotate + Fumarate -> Orotate + Succinate | cytosol | 1.3.98.1 | - | -
ORPT: Orotate phosphoribosyltransferase | Orotidine 5'-phosphate + Diphosphate <-> Orotate + 5-Phospho-alpha-D-ribose 1-diphosphate | cytosol | 2.4.2.10 | WP_091767473.1 | -
GLUPRT: Glutamine phosphoribosyldiphosphate amidotransferase | L-Glutamine + H2O + 5-Phospho-alpha-D-ribose 1-diphosphate -> L-Glutamate + Diphosphate + 5-Phospho-beta-D-ribosylamine | cytosol | 2.4.2.14 | WP_091770160.1 | -
PRAGSr: Phosphoribosylglycinamide synthase | ATP + Glycine + 5-Phospho-beta-D-ribosylamine <-> ADP + N1-(5-Phospho-D-ribosyl)glycinamide + H+ + Phosphate | cytosol | 6.3.4.13 | WP_091769676.1 or WP_091770317.1 | -
ASPCT: Aspartate carbamoyltransferase | L-Aspartate + Carbamoyl phosphate -> N-Carbamoyl-L-aspartate + H+ + Phosphate | cytosol | 2.1.3.2 | WP_091771651.1 | -
DHORTS: Dihydroorotase | (S)-Dihydroorotate + H2O <-> N-Carbamoyl-L-aspartate + H+ | cytosol | 3.5.2.3 | WP_091766837.1 or WP_091770391.1 or WP_091771649.1 | -
CTPS2: CTP synthase (glutamine) | ATP + L-Glutamine + H2O + UTP -> ADP + CTP + L-Glutamate + 2 H+ + Phosphate | cytosol | 6.3.4.2 | WP_091766992.1 | -
IMPD: IMP dehydrogenase | H2O + IMP + NAD+ -> H+ + NADH + Xanthosine 5'-phosphate | cytosol | 1.1.1.205 | WP_091770211.1 | -
GMPS: GMP synthase | ATP + Ammonium + Xanthosine 5'-phosphate -> AMP + GMP + 2 H+ + Diphosphate | cytosol | 6.3.5.2 | WP_091770200.1 | -
GMPS2: GMP synthase | ATP + L-Glutamine + H2O + Xanthosine 5'-phosphate -> AMP + L-Glutamate + GMP + 2 H+ + Diphosphate | cytosol | 6.3.5.2 | WP_091770200.1 | -
OMPDC: Orotidine-5'-phosphate decarboxylase | H+ + Orotidine 5'-phosphate -> CO2 + UMP | cytosol | 4.1.1.23 | WP_091768747.1 | -
PRASCSi: Phosphoribosylaminoimidazolesuccinocarboxamide synthase | 5-amino-1-(5-phospho-D-ribosyl)imidazole-4-carboxylate + L-Aspartate + ATP -> (S)-2-[5-Amino-1-(5-phospho-D-ribosyl)imidazole-4-carboxamido]succinate + ADP + H+ + Phosphate | cytosol | 6.3.2.6 | WP_091770623.1 | -